MapMan bin: RNA biosynthesis > transcriptional regulation > bZIP  transcription factor superfamily > transcription factor (DOG)
Species: Panicum hallii
Database: MapMan bin assignment (PLAZA 5.0)
Identifier: 15.5.4.2
Parent bin: RNA biosynthesis > transcriptional regulation > bZIP  transcription factor superfamily

Genes assigned to this bin (5):
Pahal.3G183300, Pahal.5G151900, Pahal.5G394400, Pahal.5G482400, Pahal.7G210500
